Tricarboxylic acid cycle in Mohoua ochrocephala

Class: Carbohydrate metabolism. Proteins placed by automatic annotation (unreviewed entries).

Sub-pathway: isocitrate from oxaloacetate
Step 2 of 2: aconitate hydratase (EC 4.2.1.3). Genes: Aco2 (MOHOCH_R01841, A0A7K7XWQ6)
  citrate = D-threo-isocitrate [RHEA:10336]

Sub-pathway: succinate from succinyl-CoA (ligase route)
Step 1 of 1: succinate--CoA ligase (ADP-forming) (EC 6.2.1.5). Genes: Sucla2 (MOHOCH_R10486, A0A7K7X346)
  succinate + ATP + CoA = succinyl-CoA + ADP + phosphate [RHEA:17661]
Step 1 of 1: succinate--CoA ligase (GDP-forming) (EC 6.2.1.4). Genes: Suclg2 (MOHOCH_R01393, A0A7K7XFV7)
  GTP + succinate + CoA = succinyl-CoA + GDP + phosphate [RHEA:22120]

Sub-pathway: fumarate from succinate (eukaryal route)
Step 1 of 1: succinate dehydrogenase (EC 1.3.5.1). Genes: Sdhb (MOHOCH_R02478, A0A7K7XC91)
  a quinone + succinate = fumarate + a quinol [RHEA:40523]

Sub-pathway: (S)-malate from fumarate
Step 1 of 1: fumarate hydratase (EC 4.2.1.2). Genes: Fh (MOHOCH_R11033, A0A7K7X8J5)
  (S)-malate = fumarate + H2O [RHEA:12460]
